maker-scaffold3579-snap-gene-0.27 targets (part 2 of 2)
Eragrostis tef, PlantRegMap

Method: promoter motif matches that lie in conserved elements or pass the FunTFBS conservation filter

Targets with a motif in a conserved element, continued:
maker-scaffold7030-snap-gene-0.50 maker-scaffold7922-snap-gene-0.43 maker-scaffold7126-snap-gene-0.52 maker-scaffold5072-snap-gene-0.26 snap_masked-scaffold1152-abinit-gene-2.33 maker-scaffold3338-augustus-gene-0.22 maker-scaffold2838-augustus-gene-0.31 snap_masked-scaffold3182-abinit-gene-0.18 maker-scaffold1297-snap-gene-1.37 augustus_masked-scaffold21-abinit-gene-3.6 maker-scaffold190-snap-gene-3.22 maker-scaffold5472-augustus-gene-0.31 maker-scaffold8181-augustus-gene-1.20 snap_masked-scaffold2993-abinit-gene-0.5 maker-scaffold6749-augustus-gene-0.24 maker-scaffold3167-snap-gene-1.66 maker-scaffold4690-snap-gene-0.45 maker-scaffold1291-augustus-gene-0.23 maker-scaffold2922-augustus-gene-0.37 maker-scaffold409-augustus-gene-2.51 maker-scaffold7402-augustus-gene-0.25 augustus_masked-scaffold2705-abinit-gene-0.2 maker-scaffold7598-snap-gene-0.34 maker-scaffold4407-snap-gene-0.26 maker-scaffold7073-snap-gene-1.18
maker-scaffold3353-augustus-gene-0.27 maker-scaffold633-snap-gene-0.38 augustus_masked-scaffold7562-abinit-gene-0.4 maker-scaffold10220-augustus-gene-0.20 maker-scaffold4776-snap-gene-0.12 maker-scaffold1044-snap-gene-0.43 augustus_masked-scaffold2615-abinit-gene-3.5 maker-scaffold3667-augustus-gene-0.12 augustus_masked-scaffold105-abinit-gene-2.0 maker-scaffold9617-snap-gene-0.16 maker-scaffold5408-snap-gene-0.38 maker-scaffold935-snap-gene-0.33 maker-scaffold2856-snap-gene-0.32 maker-scaffold6111-snap-gene-0.12 maker-scaffold575-snap-gene-0.25 maker-scaffold376-snap-gene-0.35 augustus_masked-scaffold1850-abinit-gene-1.14 maker-scaffold1098-augustus-gene-2.47 maker-scaffold4286-snap-gene-0.27 snap_masked-scaffold3206-abinit-gene-1.15 augustus_masked-scaffold1996-abinit-gene-0.11 snap_masked-scaffold10916-abinit-gene-0.10 maker-scaffold5792-augustus-gene-0.34 maker-scaffold2217-augustus-gene-0.35 snap_masked-scaffold502-abinit-gene-0.17
maker-scaffold2790-augustus-gene-1.33 maker-scaffold4566-snap-gene-0.40 maker-scaffold1609-augustus-gene-0.27 augustus_masked-scaffold4523-abinit-gene-0.9 maker-scaffold1662-snap-gene-0.40 augustus_masked-scaffold2224-abinit-gene-2.9 maker-scaffold10288-augustus-gene-1.14 maker-scaffold2914-augustus-gene-0.26 snap_masked-scaffold2192-abinit-gene-1.18 maker-scaffold4420-snap-gene-1.28 snap_masked-scaffold11723-abinit-gene-0.7 maker-scaffold68-snap-gene-0.33 maker-scaffold5946-snap-gene-0.25 maker-scaffold3215-augustus-gene-0.31 maker-scaffold32-snap-gene-0.32 augustus_masked-scaffold2525-abinit-gene-0.10 maker-scaffold2958-augustus-gene-1.25 maker-scaffold3455-augustus-gene-0.32 maker-scaffold466-augustus-gene-1.28 snap_masked-scaffold4468-abinit-gene-1.26 maker-scaffold2858-snap-gene-0.16 maker-scaffold2267-augustus-gene-1.23 maker-scaffold5889-augustus-gene-0.31 maker-scaffold10289-snap-gene-0.24 maker-scaffold8012-snap-gene-1.45
maker-scaffold2571-augustus-gene-0.29 augustus_masked-scaffold383-abinit-gene-2.6 maker-scaffold2264-augustus-gene-0.40 maker-scaffold2021-snap-gene-0.33 maker-scaffold4589-augustus-gene-1.26 snap_masked-scaffold3078-abinit-gene-2.18 maker-scaffold610-augustus-gene-1.39 maker-scaffold5151-augustus-gene-0.27 maker-scaffold7598-snap-gene-0.37 maker-scaffold2381-augustus-gene-0.36 maker-scaffold442-snap-gene-2.31 maker-scaffold12589-augustus-gene-0.8 augustus_masked-scaffold3867-abinit-gene-0.3 maker-scaffold1027-augustus-gene-1.37 maker-scaffold4369-snap-gene-0.32 maker-scaffold166-snap-gene-0.33 maker-scaffold1577-augustus-gene-1.34 maker-scaffold1327-snap-gene-4.56 maker-scaffold1281-augustus-gene-1.45 maker-scaffold3108-augustus-gene-0.34 maker-scaffold4032-snap-gene-0.23 maker-scaffold4608-snap-gene-1.45 snap_masked-scaffold6901-abinit-gene-0.5 snap_masked-scaffold7192-abinit-gene-0.31 maker-scaffold6101-augustus-gene-1.27
maker-scaffold7034-snap-gene-2.15 maker-scaffold2926-snap-gene-0.49 snap_masked-scaffold3399-abinit-gene-0.6 maker-scaffold6629-augustus-gene-0.4 maker-scaffold364-snap-gene-1.43 maker-scaffold10694-augustus-gene-0.21 maker-scaffold10284-snap-gene-0.49 maker-scaffold608-snap-gene-0.35 augustus_masked-scaffold4103-abinit-gene-0.1 snap_masked-scaffold3090-abinit-gene-0.24 maker-scaffold1369-snap-gene-0.13 maker-scaffold700-augustus-gene-0.34 maker-scaffold9978-augustus-gene-0.41 maker-scaffold4370-snap-gene-0.20 maker-scaffold3152-augustus-gene-0.19 augustus_masked-scaffold12314-abinit-gene-0.0 snap_masked-scaffold4944-abinit-gene-1.21 maker-scaffold8624-augustus-gene-0.14 maker-scaffold19120-augustus-gene-0.9 augustus_masked-scaffold2252-abinit-gene-0.3 maker-scaffold3973-snap-gene-0.42 maker-scaffold2352-snap-gene-0.33 maker-scaffold4608-augustus-gene-0.35 maker-scaffold3590-augustus-gene-1.31 maker-scaffold1297-augustus-gene-0.43
maker-scaffold6023-snap-gene-1.44 maker-scaffold1314-snap-gene-3.51 maker-scaffold2724-augustus-gene-0.47 maker-scaffold2443-snap-gene-2.36 maker-scaffold1822-augustus-gene-1.45 maker-scaffold4027-augustus-gene-0.31 maker-scaffold5876-augustus-gene-0.27 augustus_masked-scaffold9578-abinit-gene-0.2 maker-scaffold768-augustus-gene-1.23 maker-scaffold5889-augustus-gene-0.25 maker-scaffold13895-augustus-gene-0.5 maker-scaffold5012-snap-gene-0.16 maker-scaffold4286-augustus-gene-0.25 maker-scaffold1232-snap-gene-0.28 augustus_masked-scaffold10607-abinit-gene-0.2 maker-scaffold4179-snap-gene-0.34 maker-scaffold1306-snap-gene-0.26 maker-scaffold3775-snap-gene-0.32 maker-scaffold1137-snap-gene-1.29 maker-scaffold1383-snap-gene-1.13 maker-scaffold326-snap-gene-1.59 maker-scaffold5803-snap-gene-0.38 snap_masked-scaffold5167-abinit-gene-0.14 maker-scaffold4230-snap-gene-0.30 maker-scaffold6231-snap-gene-0.34
maker-scaffold2910-augustus-gene-3.34 snap_masked-scaffold226-abinit-gene-0.18 maker-scaffold8330-augustus-gene-0.6 maker-scaffold7035-augustus-gene-0.9 snap_masked-scaffold7013-abinit-gene-0.14 snap_masked-scaffold6221-abinit-gene-0.25 maker-scaffold3578-augustus-gene-3.28 maker-scaffold933-augustus-gene-1.31 maker-scaffold1180-augustus-gene-0.41 augustus_masked-scaffold1418-abinit-gene-1.1 maker-scaffold8048-snap-gene-0.44 augustus_masked-scaffold2552-abinit-gene-0.7 maker-scaffold768-augustus-gene-0.28 maker-scaffold172-snap-gene-0.32 maker-scaffold6255-augustus-gene-0.34 maker-scaffold698-snap-gene-0.55 maker-scaffold3746-snap-gene-0.23 maker-scaffold2838-snap-gene-1.21 snap_masked-scaffold6281-abinit-gene-0.14 maker-scaffold2533-augustus-gene-0.21 snap_masked-scaffold5967-abinit-gene-0.2 snap_masked-scaffold4376-abinit-gene-0.8 maker-scaffold1303-snap-gene-1.27 maker-scaffold1898-augustus-gene-0.41 maker-scaffold231-augustus-gene-1.34
maker-scaffold2045-snap-gene-2.63 maker-scaffold8462-augustus-gene-0.28 maker-scaffold5489-augustus-gene-0.28 maker-scaffold1477-snap-gene-0.28 maker-scaffold6768-augustus-gene-1.10 snap_masked-scaffold1636-abinit-gene-2.27 maker-scaffold3739-augustus-gene-0.34 maker-scaffold5866-snap-gene-1.35 maker-scaffold991-snap-gene-1.29 maker-scaffold9319-augustus-gene-1.15 augustus_masked-scaffold546-abinit-gene-0.2 augustus_masked-scaffold4627-abinit-gene-2.8 augustus_masked-scaffold2155-abinit-gene-1.5 snap_masked-scaffold3591-abinit-gene-1.19 maker-scaffold6351-augustus-gene-0.44 maker-scaffold243-augustus-gene-1.26 maker-scaffold2224-augustus-gene-0.33 maker-scaffold6672-augustus-gene-1.11 snap_masked-scaffold3283-abinit-gene-0.37 maker-scaffold7085-snap-gene-0.55 maker-scaffold375-augustus-gene-0.29 snap_masked-scaffold2840-abinit-gene-1.37 maker-scaffold7379-augustus-gene-0.32 maker-scaffold7012-augustus-gene-0.26 snap_masked-scaffold13658-abinit-gene-0.5
maker-scaffold3685-snap-gene-1.61 maker-scaffold326-augustus-gene-0.43 maker-scaffold4172-snap-gene-0.37 maker-scaffold4423-snap-gene-1.6 snap_masked-scaffold1951-abinit-gene-1.19 maker-scaffold511-snap-gene-1.17 snap_masked-scaffold1846-abinit-gene-0.21 maker-scaffold857-snap-gene-0.31 maker-scaffold6366-augustus-gene-0.10 maker-scaffold1365-snap-gene-1.56 snap_masked-scaffold5427-abinit-gene-0.4 maker-scaffold69-snap-gene-0.36 snap_masked-scaffold4011-abinit-gene-0.21 maker-scaffold2811-snap-gene-0.35 snap_masked-scaffold3542-abinit-gene-0.8 maker-scaffold8012-augustus-gene-1.42 maker-scaffold203-snap-gene-1.40 snap_masked-scaffold5973-abinit-gene-1.9 maker-scaffold722-snap-gene-2.41 maker-scaffold1909-snap-gene-0.25 maker-scaffold2790-snap-gene-0.45 maker-scaffold12179-augustus-gene-0.12 maker-scaffold1508-augustus-gene-0.26 snap_masked-scaffold8249-abinit-gene-0.9 maker-scaffold6577-augustus-gene-0.19
maker-scaffold7662-snap-gene-0.51 snap_masked-scaffold105-abinit-gene-1.30 augustus_masked-scaffold1145-abinit-gene-1.13 maker-scaffold5626-snap-gene-0.13 maker-scaffold2130-augustus-gene-0.22 maker-scaffold254-augustus-gene-0.24 maker-scaffold4619-snap-gene-0.5 maker-scaffold6051-snap-gene-0.36 maker-scaffold3761-augustus-gene-0.45 maker-scaffold5753-snap-gene-1.50 augustus_masked-scaffold1020-abinit-gene-0.4 augustus_masked-scaffold2045-abinit-gene-1.1 augustus_masked-scaffold773-abinit-gene-0.8 maker-scaffold781-snap-gene-4.60 snap_masked-scaffold1334-abinit-gene-0.25 augustus_masked-scaffold5600-abinit-gene-2.1 maker-scaffold1295-augustus-gene-0.6 maker-scaffold1215-augustus-gene-0.34 maker-scaffold902-snap-gene-0.48 maker-scaffold3352-snap-gene-0.26 maker-scaffold525-snap-gene-2.32 maker-scaffold2871-augustus-gene-2.46 snap_masked-scaffold11114-abinit-gene-0.27 maker-scaffold7347-augustus-gene-0.44 augustus_masked-scaffold3838-abinit-gene-0.1
maker-scaffold2262-augustus-gene-0.19 augustus_masked-scaffold559-abinit-gene-0.5 maker-scaffold11270-snap-gene-0.38 augustus_masked-scaffold1104-abinit-gene-1.9 snap_masked-scaffold399-abinit-gene-0.16 augustus_masked-scaffold3813-abinit-gene-0.9 maker-scaffold1166-augustus-gene-0.37 maker-scaffold10974-augustus-gene-0.22 maker-scaffold4380-augustus-gene-2.23 maker-scaffold630-snap-gene-3.44 maker-scaffold7642-snap-gene-0.9 maker-scaffold10065-snap-gene-0.17 augustus_masked-scaffold4003-abinit-gene-0.6 maker-scaffold552-augustus-gene-0.38 maker-scaffold5043-snap-gene-0.23 maker-scaffold676-augustus-gene-0.42 snap_masked-scaffold330-abinit-gene-0.14 maker-scaffold202-augustus-gene-1.31 maker-scaffold4967-snap-gene-1.27 maker-scaffold12892-augustus-gene-0.40 maker-scaffold2233-augustus-gene-0.29 maker-scaffold3598-augustus-gene-0.33 maker-scaffold2703-snap-gene-0.43 maker-scaffold830-augustus-gene-1.9 maker-scaffold389-augustus-gene-1.40
maker-scaffold252-snap-gene-1.16 maker-scaffold1056-augustus-gene-0.43 maker-scaffold3333-snap-gene-0.58 snap_masked-scaffold3973-abinit-gene-2.29 maker-scaffold5246-snap-gene-1.5 maker-scaffold69-snap-gene-0.37 maker-scaffold6847-snap-gene-0.63 maker-scaffold4275-augustus-gene-0.15 snap_masked-scaffold1240-abinit-gene-1.31 maker-scaffold714-snap-gene-1.56 maker-scaffold3306-snap-gene-0.47 maker-scaffold13239-augustus-gene-0.25 maker-scaffold7931-snap-gene-1.51 augustus_masked-scaffold1946-abinit-gene-1.14 augustus_masked-scaffold1105-abinit-gene-0.3 maker-scaffold5753-snap-gene-1.44 maker-scaffold806-augustus-gene-0.36 maker-scaffold1579-snap-gene-0.43 snap_masked-scaffold1341-abinit-gene-0.21 maker-scaffold7145-augustus-gene-0.39 augustus_masked-scaffold3116-abinit-gene-2.7 augustus_masked-scaffold2703-abinit-gene-1.17 maker-scaffold4977-snap-gene-1.30 augustus_masked-scaffold3116-abinit-gene-0.3 maker-scaffold3705-snap-gene-1.61
maker-scaffold3482-augustus-gene-0.34 maker-scaffold11639-augustus-gene-0.48 maker-scaffold3420-augustus-gene-0.32 maker-scaffold815-snap-gene-2.30 maker-scaffold13941-augustus-gene-0.21 augustus_masked-scaffold3047-abinit-gene-0.4 maker-scaffold7356-augustus-gene-0.39 maker-scaffold4983-snap-gene-0.38 maker-scaffold17001-augustus-gene-0.16 maker-scaffold105-augustus-gene-5.54 maker-scaffold6051-snap-gene-0.33 maker-scaffold711-augustus-gene-1.15 maker-scaffold6201-augustus-gene-0.20 maker-scaffold4589-augustus-gene-2.19 maker-scaffold550-augustus-gene-0.22 maker-scaffold500-snap-gene-0.45 maker-scaffold4494-augustus-gene-0.14 maker-scaffold738-snap-gene-3.52 maker-scaffold4271-snap-gene-0.28 maker-scaffold4627-augustus-gene-0.35 maker-scaffold3757-snap-gene-0.17 maker-scaffold297-augustus-gene-1.44 maker-scaffold3180-snap-gene-1.39 augustus_masked-scaffold722-abinit-gene-1.6 maker-scaffold3942-augustus-gene-1.39
augustus_masked-scaffold3560-abinit-gene-2.0 snap_masked-scaffold1052-abinit-gene-1.23 maker-scaffold4627-snap-gene-1.48 maker-scaffold10080-snap-gene-0.50 maker-scaffold4011-snap-gene-1.46 maker-scaffold2057-augustus-gene-1.18 snap_masked-scaffold3283-abinit-gene-0.19 maker-scaffold4537-snap-gene-0.31 maker-scaffold17126-augustus-gene-0.10 maker-scaffold3113-augustus-gene-0.18 maker-scaffold1865-snap-gene-0.37 maker-scaffold3463-augustus-gene-0.34 maker-scaffold6153-augustus-gene-0.38 snap_masked-scaffold9268-abinit-gene-0.23 maker-scaffold4516-augustus-gene-0.12 maker-scaffold2698-augustus-gene-0.30 maker-scaffold4209-snap-gene-0.19 maker-scaffold6101-snap-gene-0.22 maker-scaffold2488-snap-gene-1.13 snap_masked-scaffold5306-abinit-gene-0.30 maker-scaffold3811-augustus-gene-0.9 augustus_masked-scaffold2598-abinit-gene-1.4 maker-scaffold3635-snap-gene-0.30 maker-scaffold2117-augustus-gene-1.23 maker-scaffold6482-snap-gene-0.10
maker-scaffold4610-augustus-gene-0.44 augustus_masked-scaffold843-abinit-gene-0.5 maker-scaffold3265-augustus-gene-1.24 maker-scaffold8252-augustus-gene-0.29 maker-scaffold1346-snap-gene-3.49 maker-scaffold11270-snap-gene-0.37 maker-scaffold2268-augustus-gene-0.8 snap_masked-scaffold3272-abinit-gene-0.16 maker-scaffold6774-augustus-gene-1.32 maker-scaffold6238-augustus-gene-1.14 maker-scaffold6957-snap-gene-0.30 maker-scaffold2034-augustus-gene-0.17 maker-scaffold4585-snap-gene-2.26 maker-scaffold5744-augustus-gene-1.12 maker-scaffold5913-augustus-gene-2.38 maker-scaffold3829-snap-gene-0.53 maker-scaffold2490-snap-gene-0.36 maker-scaffold1314-snap-gene-1.40 maker-scaffold9064-augustus-gene-1.26 maker-scaffold11190-snap-gene-0.43 maker-scaffold1889-augustus-gene-2.18 maker-scaffold7855-augustus-gene-0.10 augustus_masked-scaffold906-abinit-gene-1.0 maker-scaffold10879-augustus-gene-0.29 maker-scaffold990-snap-gene-0.43
snap_masked-scaffold1934-abinit-gene-1.21 maker-scaffold8804-snap-gene-0.20 maker-scaffold1822-augustus-gene-1.36 maker-scaffold174-augustus-gene-0.26 maker-scaffold5572-snap-gene-0.34 maker-scaffold1361-snap-gene-2.30 snap_masked-scaffold6847-abinit-gene-1.10 maker-scaffold10560-augustus-gene-0.34 maker-scaffold3116-augustus-gene-0.27 maker-scaffold496-augustus-gene-0.25 maker-scaffold6042-snap-gene-1.64 maker-scaffold2244-snap-gene-3.49 maker-scaffold940-augustus-gene-2.26 maker-scaffold3496-snap-gene-0.46 maker-scaffold4798-augustus-gene-3.22 augustus_masked-scaffold1165-abinit-gene-0.6 maker-scaffold10988-augustus-gene-0.10 maker-scaffold9896-augustus-gene-1.40 snap_masked-scaffold520-abinit-gene-1.30 maker-scaffold5306-snap-gene-2.56 maker-scaffold1981-augustus-gene-1.25 maker-scaffold5550-augustus-gene-1.40 maker-scaffold2435-snap-gene-0.37 snap_masked-scaffold4895-abinit-gene-1.15 maker-scaffold5033-snap-gene-0.20
snap_masked-scaffold6345-abinit-gene-1.11 maker-scaffold2464-snap-gene-0.38 maker-scaffold2810-snap-gene-0.29 maker-scaffold1020-snap-gene-0.45 snap_masked-scaffold5792-abinit-gene-0.16 snap_masked-scaffold3701-abinit-gene-0.22 maker-scaffold10582-snap-gene-0.34 maker-scaffold3267-augustus-gene-0.27 maker-scaffold738-augustus-gene-1.43 maker-scaffold6042-augustus-gene-0.40 augustus_masked-scaffold8580-abinit-gene-0.2 snap_masked-scaffold4659-abinit-gene-0.26 maker-scaffold304-augustus-gene-2.44 maker-scaffold2321-snap-gene-0.26 snap_masked-scaffold3223-abinit-gene-0.18 maker-scaffold115-snap-gene-2.40 maker-scaffold444-snap-gene-0.45 maker-scaffold7713-augustus-gene-0.22 maker-scaffold4380-augustus-gene-2.27 augustus_masked-scaffold3213-abinit-gene-1.2 maker-scaffold2910-snap-gene-1.51 maker-scaffold6031-snap-gene-0.68 snap_masked-scaffold4009-abinit-gene-1.6 maker-scaffold467-snap-gene-0.46 maker-scaffold1345-augustus-gene-0.46
maker-scaffold630-snap-gene-2.41 maker-scaffold2106-snap-gene-0.30 snap_masked-scaffold1972-abinit-gene-0.19 maker-scaffold7636-augustus-gene-0.22 maker-scaffold4708-snap-gene-0.21 maker-scaffold4589-snap-gene-2.20 maker-scaffold14618-augustus-gene-0.27 maker-scaffold9213-snap-gene-0.29 maker-scaffold7598-snap-gene-1.17 maker-scaffold4163-augustus-gene-1.31 maker-scaffold491-snap-gene-0.29 maker-scaffold1028-snap-gene-1.36 maker-scaffold4509-snap-gene-0.39 maker-scaffold2740-snap-gene-1.20 maker-scaffold390-augustus-gene-2.50 maker-scaffold1899-augustus-gene-1.24 maker-scaffold9544-snap-gene-0.28 maker-scaffold993-snap-gene-1.9 maker-scaffold8077-augustus-gene-1.42 maker-scaffold914-snap-gene-0.42 maker-scaffold5973-snap-gene-0.39 maker-scaffold21530-snap-gene-0.6 snap_masked-scaffold4106-abinit-gene-1.19 snap_masked-scaffold1577-abinit-gene-1.15 maker-scaffold7833-snap-gene-0.34
maker-scaffold2018-snap-gene-0.24 snap_masked-scaffold209-abinit-gene-0.18 maker-scaffold5081-augustus-gene-0.35 maker-scaffold525-augustus-gene-1.28 maker-scaffold9167-augustus-gene-0.19 maker-scaffold7701-augustus-gene-0.11 maker-scaffold2056-augustus-gene-0.35 maker-scaffold520-snap-gene-2.49 maker-scaffold1292-augustus-gene-2.17 maker-scaffold562-snap-gene-2.37 maker-scaffold553-snap-gene-4.33 maker-scaffold48-snap-gene-1.54 maker-scaffold512-snap-gene-0.32 augustus_masked-scaffold3730-abinit-gene-0.0 augustus_masked-scaffold1344-abinit-gene-0.4 maker-scaffold651-augustus-gene-1.19 maker-scaffold8693-snap-gene-0.21 maker-scaffold99-snap-gene-1.45 maker-scaffold5530-snap-gene-1.31 maker-scaffold2340-augustus-gene-1.31 augustus_masked-scaffold4241-abinit-gene-0.0 maker-scaffold3378-snap-gene-1.47 maker-scaffold2025-snap-gene-0.32 maker-scaffold3267-augustus-gene-2.37 maker-scaffold5610-augustus-gene-0.28
augustus_masked-scaffold7689-abinit-gene-0.4 maker-scaffold975-snap-gene-0.37 maker-scaffold2633-augustus-gene-0.16 maker-scaffold4273-augustus-gene-0.20 maker-scaffold1902-snap-gene-0.47 maker-scaffold4798-augustus-gene-2.51 maker-scaffold4983-snap-gene-0.39 maker-scaffold1109-augustus-gene-1.43 maker-scaffold3460-augustus-gene-1.24 maker-scaffold330-snap-gene-0.46 maker-scaffold6004-augustus-gene-0.43 maker-scaffold1383-augustus-gene-1.10 maker-scaffold5032-augustus-gene-0.23 maker-scaffold6020-augustus-gene-1.23 augustus_masked-scaffold9970-abinit-gene-0.3 augustus_masked-scaffold785-abinit-gene-0.1 maker-scaffold11270-augustus-gene-0.33 maker-scaffold2871-augustus-gene-1.37 maker-scaffold1617-snap-gene-0.39 maker-scaffold139-snap-gene-0.19 maker-scaffold2428-augustus-gene-1.27 snap_masked-scaffold4033-abinit-gene-0.25 maker-scaffold2530-augustus-gene-0.39 maker-scaffold370-snap-gene-0.28 maker-scaffold2788-snap-gene-3.50
maker-scaffold2164-augustus-gene-1.6 maker-scaffold7926-snap-gene-0.19 maker-scaffold3423-snap-gene-0.49 maker-scaffold4165-snap-gene-1.22 maker-scaffold2319-snap-gene-0.37 maker-scaffold2743-augustus-gene-0.24 maker-scaffold3530-snap-gene-0.15 maker-scaffold9444-snap-gene-0.29 maker-scaffold5062-snap-gene-0.40 maker-scaffold722-snap-gene-3.38 maker-scaffold1898-augustus-gene-0.45 snap_masked-scaffold3761-abinit-gene-0.32 maker-scaffold868-augustus-gene-1.26 snap_masked-scaffold3064-abinit-gene-0.9 maker-scaffold1899-snap-gene-1.35 maker-scaffold5080-snap-gene-0.33 maker-scaffold130-snap-gene-4.12 snap_masked-scaffold2932-abinit-gene-1.4 maker-scaffold1068-snap-gene-1.33 augustus_masked-scaffold1697-abinit-gene-1.9 maker-scaffold5744-snap-gene-1.13 maker-scaffold25-augustus-gene-0.27 augustus_masked-scaffold982-abinit-gene-0.5 maker-scaffold1280-augustus-gene-1.38 maker-scaffold4701-snap-gene-0.37
augustus_masked-scaffold2858-abinit-gene-0.2 maker-scaffold5350-snap-gene-1.66 snap_masked-scaffold4476-abinit-gene-0.26 maker-scaffold2449-snap-gene-1.47 maker-scaffold2945-augustus-gene-0.14 maker-scaffold1279-augustus-gene-0.18 maker-scaffold10611-augustus-gene-0.29 maker-scaffold12892-snap-gene-0.41 maker-scaffold2422-augustus-gene-0.27 maker-scaffold12373-snap-gene-0.15 snap_masked-scaffold1491-abinit-gene-0.20 maker-scaffold466-snap-gene-0.39 maker-scaffold877-snap-gene-0.16 maker-scaffold879-augustus-gene-1.36 maker-scaffold9653-augustus-gene-0.13 maker-scaffold4318-augustus-gene-0.30 snap_masked-scaffold363-abinit-gene-0.7 snap_masked-scaffold2163-abinit-gene-0.11 maker-scaffold2600-snap-gene-2.39 maker-scaffold4970-snap-gene-0.43 maker-scaffold1051-augustus-gene-0.55 augustus_masked-scaffold2449-abinit-gene-0.7 maker-scaffold5674-snap-gene-0.36 maker-scaffold1215-snap-gene-0.52 snap_masked-scaffold2372-abinit-gene-0.14
maker-scaffold5831-snap-gene-0.49 maker-scaffold1016-snap-gene-0.25 augustus_masked-scaffold7562-abinit-gene-0.7 maker-scaffold5048-snap-gene-0.16 maker-scaffold18164-augustus-gene-0.8 maker-scaffold11576-augustus-gene-0.5 maker-scaffold1281-augustus-gene-0.31 augustus_masked-scaffold3674-abinit-gene-0.11 snap_masked-scaffold7047-abinit-gene-0.11 maker-scaffold3788-augustus-gene-0.32 maker-scaffold2163-snap-gene-1.49 maker-scaffold409-augustus-gene-0.36 maker-scaffold14755-augustus-gene-0.19 snap_masked-scaffold983-abinit-gene-0.22 maker-scaffold3312-snap-gene-0.31 maker-scaffold7500-augustus-gene-0.46 augustus_masked-scaffold6862-abinit-gene-0.2 maker-scaffold176-snap-gene-0.41 maker-scaffold434-augustus-gene-0.27 maker-scaffold2596-augustus-gene-0.30 maker-scaffold494-snap-gene-1.32 maker-scaffold5640-snap-gene-0.34 augustus_masked-scaffold3578-abinit-gene-2.6 maker-scaffold1290-snap-gene-0.45 snap_masked-scaffold5621-abinit-gene-0.12
maker-scaffold116-snap-gene-1.29 maker-scaffold2790-snap-gene-1.38 maker-scaffold4723-snap-gene-0.27 maker-scaffold3196-augustus-gene-1.30 maker-scaffold6735-snap-gene-0.20 maker-scaffold1538-augustus-gene-0.29 maker-scaffold1649-augustus-gene-1.41 maker-scaffold2130-augustus-gene-2.29 augustus_masked-scaffold3091-abinit-gene-0.6 maker-scaffold11540-augustus-gene-0.6 maker-scaffold5572-snap-gene-0.35 snap_masked-scaffold718-abinit-gene-0.40 maker-scaffold3597-snap-gene-2.16 snap_masked-scaffold7842-abinit-gene-0.15 maker-scaffold4809-snap-gene-0.14 maker-scaffold3917-snap-gene-0.22 maker-scaffold4314-snap-gene-0.36 maker-scaffold1976-augustus-gene-2.35 maker-scaffold3190-augustus-gene-0.27 maker-scaffold6774-augustus-gene-1.31 maker-scaffold850-snap-gene-2.11 augustus_masked-scaffold5089-abinit-gene-1.12 augustus_masked-scaffold4033-abinit-gene-0.8 maker-scaffold1636-snap-gene-3.23 maker-scaffold5490-augustus-gene-0.33
maker-scaffold2832-augustus-gene-0.31 snap_masked-scaffold306-abinit-gene-2.11 snap_masked-scaffold5931-abinit-gene-0.15 maker-scaffold3215-snap-gene-0.38 snap_masked-scaffold2205-abinit-gene-1.15 maker-scaffold1433-augustus-gene-1.43 augustus_masked-scaffold7631-abinit-gene-1.2 maker-scaffold9539-snap-gene-0.44 snap_masked-scaffold1101-abinit-gene-1.28 maker-scaffold6823-snap-gene-0.37 maker-scaffold6887-augustus-gene-0.35 maker-scaffold2217-snap-gene-0.39 snap_masked-scaffold3494-abinit-gene-0.9 maker-scaffold390-augustus-gene-2.53 maker-scaffold10372-augustus-gene-0.17 maker-scaffold5880-augustus-gene-0.17 maker-scaffold2640-augustus-gene-1.40 maker-scaffold477-snap-gene-0.7 maker-scaffold8824-snap-gene-0.15 maker-scaffold4318-augustus-gene-0.26 snap_masked-scaffold6847-abinit-gene-0.26 maker-scaffold4627-augustus-gene-0.28 maker-scaffold1039-snap-gene-4.22
